NAD(+) biosynthesis in Petrotoga halophila DSM 16923

Class: Cofactor biosynthesis. Proteins placed by automatic annotation (unreviewed entries).

Sub-pathway: nicotinate D-ribonucleotide from nicotinate
Step 1 of 1: nicotinate phosphoribosyltransferase (EC 6.3.4.21). Genes: AA81_08275 (A0A2S5EGW2)
  5-phospho-alpha-D-ribose 1-diphosphate + nicotinate + ATP + H2O = nicotinate beta-D-ribonucleotide + ADP + phosphate + diphosphate [RHEA:36163]

Sub-pathway: deamido-NAD(+) from nicotinate D-ribonucleotide
Step 1 of 1: nicotinate-nucleotide adenylyltransferase (EC 2.7.7.18). Genes: nadD (AA81_06700, A0A2S5EHD5)
  nicotinate beta-D-ribonucleotide + ATP + H(+) = deamido-NAD(+) + diphosphate [RHEA:22860]

Sub-pathway: NAD(+) from deamido-NAD(+) (L-Gln route)
Step 1 of 1: NAD(+) synthase (glutamine-hydrolyzing) (EC 6.3.5.1). Genes: nadE (AA81_11700, A0A2S5EB31)
  deamido-NAD(+) + L-glutamine + ATP + H2O = L-glutamate + AMP + diphosphate + NAD(+) + H(+) [RHEA:24384]
